A KEGG organism pathway
Organism: Dehalobacter sp. CF (Prokaryotes > Bacteria > Clostridia > Dehalobacter)
The steps and any description are KEGG's general ones. This genome's genes are matched to them by orthology.

Reactions:
  4-Hydroxy-2-oxopentanoate => Pyruvate + Acetaldehyde. Acetaldehyde + Pyruvate <=> 4-Hydroxy-2-oxopentanoate (R00750, EC 4.1.3.39). Catalysed by 4-hydroxy 2-oxovalerate aldolase: DCF50_p582.
  2-Hydroxymuconate <=> gamma-Oxalocrotonate (R03966, EC 5.3.2.6). Catalysed by 4-oxalocrotonate tautomerase: DCF50_p1069.

Name of this pathway: Dioxin degradation - Dehalobacter sp. CF
KEGG pathway dec00621
Class: Metabolism > Xenobiotics biodegradation and metabolism

Dioxins and dioxin-like compounds, including PCDDs, PCDFs and PCBs, are persistent organic pollutants (POPs) that are resistant to environmental degradation. However, POPs can be degraded by certain microorganisms with acquisition of a novel set of enzymes, such as biphenyl degradation by Paraburkholderia xenovorans LB400 involving four novel enzymes encoded in operon-like structures. DDT, another POP, and carbazol are also known to be degraded in similar pathways.
